Pathway: Apoptosis - multiple species - Macaca mulatta (rhesus monkey)
KEGG pathway mcc04215
Organism: Macaca mulatta (rhesus monkey) (Eukaryotes > Animals > Mammals > Primates)
The steps and any description are KEGG's general ones. This genome's genes are matched to them by orthology.
Class: Cellular Processes > Cell growth and death

Apoptosis is an evolutionarily conserved process used by multicellular organisms to developmentally regulate cell number or to eliminate cells that are potentially detrimental to the organism. The major players are caspases, caspase inhibitors, members of the Bcl-2 family of pro- and anti-apoptotic proteins and adaptors of the Ced-4/APAF-1 type. Mammals, by comparison with Caenorhabditis and Drosophila, exhibit highly complex extrinsic and intrinsic pathways for apoptosis induction. However, recent analyses of whole genome sequences from cnidarians (e.g. Hydra) suggest that the caspase and Bcl-2 families were already highly complex in cnidarians and that Caenorhabditis and Drosophila lost many of the genes involved in apoptosis.

## Interactions and regulation (reference wiring, genes placed by orthology)
- Key: -> activation, -| inhibition, => induced expression, =| repressed expression, --- binding, -+- dissociation, ..> indirect effect, -/- lost interaction, ... state change.
- TNFRSF1A -> FADD
- FADD -> CASP8
- CASP8 -> CASP7
- BID group (BID, BCL2L11, PMAIP1, BBC3) -| BCL2/BCL2L1
- BCL2/BCL2L1 -| BAX; BAK1/114675515 [BAK]
- DIABLO -| BIRC3 group (BIRC3, BIRC2, XIAP, BIRC5)
- BIRC3 group -| CASP9; CASP7; CASP3
- CASP9 -> CASP7; CASP3
- HTRA2 -| BIRC3 group
- SEPTIN4 -| BIRC3 group
- CYCS group (CYCS, 106995399 [CYC], 698225 [CYC], 699951 [CYC], 701246 [CYC], 702488 [CYC], 705449 [CYC], 711309 [CYC], 712148 [CYC], 716056 [CYC]) -> APAF1
- APAF1 -> CASP9
- MAPK10/MAPK8/MAPK9 -> APAF1 (indirect effect)
- BIRC7 -| CASP7
- NGFR -> FADD
- BCL2L1 -| BAK1/114675515 [BAK]

## Genes
- APAF1 (694164): apoptotic protease-activating factor 1 [K02084]
- BAX (718948): apoptosis regulator BAX [K02159]
- BCL2 (707407): apoptosis regulator Bcl-2 [K02161]
- CASP3 (694473): caspase-3 [K02187; EC 3.4.22.56]
- FADD (708606): FAS-associated death domain protein [K02373]
- BOK (701430): Bcl-2-related ovarian killer protein [K02561]
- NGFR (574304): tumor necrosis factor receptor superfamily member 16 [K02583]
- TNFRSF1A (722033): tumor necrosis factor receptor superfamily member 1A [K03158]
- CASP7 (697633): caspase-7 isoform X1 [K04397; EC 3.4.22.60]
- CASP8 (702781): caspase-8 isoform X1 [K04398; EC 3.4.22.61]
- CASP9 (694544): caspase-9 [K04399; EC 3.4.22.62]
- MAPK10 (699736): mitogen-activated protein kinase 10 isoform 1 [K04440; EC 2.7.11.24]
- MAPK8 (711115): mitogen-activated protein kinase 8 isoform X1 [K04440; EC 2.7.11.24]
- MAPK9 (715782): mitogen-activated protein kinase 9 isoform X2 [K04440; EC 2.7.11.24]
- BCL2L1 (713035): bcl-2-like protein 1 [K04570]
- XIAP (698057): E3 ubiquitin-protein ligase XIAP [K04725; EC 2.3.2.27]
- BID (100426724): BH3-interacting domain death agonist isoform X2 [K04726]
- BECN1 (711649): Beclin-1 [K08334]
- BECN2 (715431): beclin-2 [K08334]
- HTRA2 (709938): serine protease HTRA2, mitochondrial [K08669; EC 3.4.21.108]
- BIRC5 (709565): baculoviral IAP repeat-containing protein 5 [K08731]
- CYCS (100425223): cytochrome c [K08738]
- 106995399: cytochrome c [K08738]
- 698225: cytochrome c [K08738]
- 699951: cytochrome c [K08738]
- 701246: cytochrome c [K08738]
- 702488: cytochrome c [K08738]
- 705449: cytochrome c [K08738]
- 711309: cytochrome c [K08738]
- 712148: cytochrome c [K08738]
- 716056: cytochrome c [K08738]
- PMAIP1 (702789): phorbol-12-myristate-13-acetate-induced protein 1 [K10131]
- BBC3 (717955): bcl-2-binding component 3 [K10132]
- DIABLO (701896): diablo [K10522]
- BIRC6 (709443): baculoviral IAP repeat-containing protein 6 isoform X1 [K10586; EC 2.3.2.23]
- 114675515: bcl-2 homologous antagonist/killer-like [K14021]
- BAK1 (706534): bcl-2 homologous antagonist/killer [K14021]
- BIRC3 (702468): baculoviral IAP repeat-containing protein 3 [K16060]
- BIRC2 (702592): baculoviral IAP repeat-containing protein 2 [K16060]
- BIRC7 (697671): baculoviral IAP repeat-containing protein 7 isoform X1 [K16061]
- BCL2L11 (697082): bcl-2-like protein 11 isoform X1 [K16341]
- SEPTIN4 (714724): septin-4 isoform X1 [K16943]
